Organism: Hamiltosporidium magnivora. Proteins placed by automatic annotation (unreviewed entries).

Sub-pathway: N-acetyl-alpha-D-glucosamine 1-phosphate from alpha-D-glucosamine 6-phosphate (route I)
Step 1 of 2: glucosamine-phosphate N-acetyltransferase (EC 2.3.1.4). Genes: CWI36_0288p0030 (A0A4Q9LHU9)
  D-glucosamine 6-phosphate + acetyl-CoA = N-acetyl-D-glucosamine 6-phosphate + CoA + H(+) [RHEA:10292]

Sub-pathway: alpha-D-glucosamine 6-phosphate from D-fructose 6-phosphate
Step 1 of 1: glutamine--fructose-6-phosphate transaminase (isomerizing) (EC 2.6.1.16). Genes: CWI36_1034p0020 (A0A4Q9L6M9)
  D-fructose 6-phosphate + L-glutamine = D-glucosamine 6-phosphate + L-glutamate [RHEA:13237]

Pathway: UDP-N-acetyl-alpha-D-glucosamine biosynthesis (nucleotide-sugar biosynthesis) in Hamiltosporidium magnivora.
